A KEGG organism pathway
Organism: Ctenocephalides felis (cat flea) (Eukaryotes > Animals > Insects > other Insecta)
The steps and any description are KEGG's general ones. This genome's genes are matched to them by orthology.

[Reactions]
  3-Methyl-2-oxobutanoic acid => L-Valine. L-Valine + 2-Oxoglutarate <=> 3-Methyl-2-oxobutanoic acid + L-Glutamate (R01214, EC 2.6.1.42). Catalysed by branched-chain amino acid aminotransferase: 113367233.
  (S)-3-Methyl-2-oxopentanoic acid => L-Isoleucine. L-Isoleucine + 2-Oxoglutarate <=> (S)-3-Methyl-2-oxopentanoic acid + L-Glutamate (R02199, EC 2.6.1.42). Catalysed by branched-chain amino acid aminotransferase: 113367233.
  L-Threonine => 2-Oxobutanoate. L-Threonine <=> 2-Oxobutanoate + Ammonia (R00996, EC 4.3.1.19). Catalysed by threonine dehydratase: 113371448, 113372892, 113372894.
  L-Leucine <=> 4-Methyl-2-oxopentanoate. L-Leucine + 2-Oxoglutarate <=> 4-Methyl-2-oxopentanoate + L-Glutamate (R01090, EC 2.6.1.42). Catalysed by branched-chain amino acid aminotransferase: 113367233.

The pathway described above: Valine, leucine and isoleucine biosynthesis - Ctenocephalides felis (cat flea)
KEGG pathway cfel00290
Class: Metabolism > Amino acid metabolism
